DTTP biosynthesis in Hufsiella ginkgonis

Class: Pyrimidine metabolism. Proteins placed by automatic annotation (unreviewed entries).

Member: thymidylate synthase (EC 2.1.1.45). Genes: thyA (GS398_11085, A0A7K1XXY4)
  dUMP + (6R)-5,10-methylene-5,6,7,8-tetrahydrofolate = 7,8-dihydrofolate + dTMP [RHEA:12104]
